Menaquinone biosynthesis in Calyptomena viridis

Class: Quinol/quinone metabolism. Proteins placed by automatic annotation (unreviewed entries).

Member: 4-hydroxybenzoate polyprenyltransferase (EC 2.5.1.39). Genes: Ubiad1 (CALVIR_R04456, A0A851C2W9)
  menadiol + (2E,6E,10E)-geranylgeranyl diphosphate = menaquinol-4 + diphosphate [RHEA:74083]
  all-trans-decaprenyl diphosphate + 4-hydroxybenzoate = 4-hydroxy-3-(all-trans-decaprenyl)benzoate + diphosphate [RHEA:44564]
